Alanine, aspartate and glutamate metabolism - Devosia rhizosphaerae
KEGG pathway dri00250
Organism: Devosia rhizosphaerae (Prokaryotes > Bacteria > Alphaproteobacteria > Devosia)
Projected from a reference pathway through KEGG orthologs, so not all of it need apply to this organism.
Only part of this genome's gene assignments is listed here.
Class: Metabolism > Amino acid metabolism

Reactions:
4-Aminobutanoate <=> Succinate semialdehyde. 4-Aminobutanoate + 2-Oxoglutarate <=> Succinate semialdehyde + L-Glutamate (R01648, EC 2.6.1.19). Catalysed by 4-aminobutyrate aminotransferase / (S)-3-amino-2-methylpropionate transaminase / 5-aminovalerate transaminase: gabT (QOV41_19125).
L-Glutamate <=> Ammonia + 2-Oxoglutarate. L-Glutamate + NADP+ + H2O <=> 2-Oxoglutarate + Ammonia + NADPH + H+ (R00248, EC 1.4.1.13, 1.4.1.4). Catalysed by glutamate dehydrogenase (NADP+): gdhA (QOV41_06470), gdhA (QOV41_09650); glutamate synthase (NADPH) large chain: gltB (QOV41_02895); glutamate synthase (NADPH) small chain: QOV41_02885.
L-Glutamine + 2-Oxoglutarate => L-Glutamate. 2 L-Glutamate + NADP+ <=> L-Glutamine + 2-Oxoglutarate + NADPH + H+ (R00114, EC 1.4.1.13). Catalysed by glutamate synthase (NADPH) large chain: gltB; glutamate synthase (NADPH) small chain: QOV41_02885.
L-Glutamate => L-Glutamine. ATP + L-Glutamate + Ammonia <=> ADP + Orthophosphate + L-Glutamine (R00253, EC 6.3.1.2). Catalysed by glutamine synthetase: glnA (QOV41_10725).
L-Glutamine => Ammonia + L-Glutamate. L-Glutamine + H2O <=> L-Glutamate + Ammonia (R00256, EC 3.5.1.2, 6.3.5.5). Catalysed by carbamoyl-phosphate synthase large subunit: carB (QOV41_06015); carbamoyl-phosphate synthase small subunit: carA (QOV41_06100); phosphoribosylformylglycinamidine synthase subunit PurQ / glutaminase: purQ (QOV41_08125).
L-Glutamine => Carbamoyl phosphate. 2 ATP + L-Glutamine + HCO3- + H2O <=> 2 ADP + Orthophosphate + L-Glutamate + Carbamoyl phosphate (R00575, EC 6.3.5.5). Catalysed by carbamoyl-phosphate synthase large subunit: carB; carbamoyl-phosphate synthase small subunit: carA.
L-Glutamine => 5-Phosphoribosylamine. 5-Phosphoribosylamine + Diphosphate + L-Glutamate <=> L-Glutamine + 5-Phospho-alpha-D-ribose 1-diphosphate + H2O (R01072, EC 2.4.2.14). Catalysed by amidophosphoribosyltransferase: purF (QOV41_14405).
(S)-1-Pyrroline-5-carboxylate <=> L-Glutamate. (S)-1-Pyrroline-5-carboxylate + NAD+ + 2 H2O <=> L-Glutamate + NADH + H+ (R00707, EC 1.2.1.88). Catalysed by RHH-type transcriptional regulator, proline utilization regulon repressor / proline dehydrogenase / delta 1-pyrroline-5-carboxylate dehydrogenase: putA (QOV41_14905).
(S)-1-Pyrroline-5-carboxylate <=> L-Glutamate. (S)-1-Pyrroline-5-carboxylate + NADP+ + 2 H2O <=> L-Glutamate + NADPH + H+ (R00708, EC 1.2.1.88). Catalysed by RHH-type transcriptional regulator, proline utilization regulon repressor / proline dehydrogenase / delta 1-pyrroline-5-carboxylate dehydrogenase: putA.
Pyruvate => L-Alanine. L-Alanine + NAD+ + H2O <=> Pyruvate + Ammonia + NADH + H+ (R00396, EC 1.4.1.1). Catalysed by alanine dehydrogenase: ald (QOV41_06940).
N6-(1,2-Dicarboxyethyl)-AMP => Fumarate. N6-(1,2-Dicarboxyethyl)-AMP <=> Fumarate + AMP (R01083, EC 4.3.2.2). Catalysed by adenylosuccinate lyase: purB (QOV41_08155).
N-(L-Arginino)succinate => Fumarate. N-(L-Arginino)succinate <=> Fumarate + L-Arginine (R01086, EC 4.3.2.1). Catalysed by argininosuccinate lyase: argH (QOV41_02245).
